Ligand: CGA
Organism: Gallus gallus

Receptors in cell-cell communication lists:
- FSHR (Follicle-stimulating hormone receptor): listed by ConnectomeDB2025; inferred from the human pair; PMID 12374801, 15662415
- LHCGR (Lutropin-choriogonadotropic hormone receptor): listed by ConnectomeDB2025; inferred from the human pair; PMID 10342833, 12727981
- TSHR: listed by ConnectomeDB2025; inferred from the human pair; PMID 7919997